L-isoleucine biosynthesis in Corynebacterium riegelii

Class: Amino-acid biosynthesis. Proteins placed by automatic annotation (unreviewed entries).

Sub-pathway: 2-oxobutanoate from L-threonine
Step 1 of 1: threonine ammonia-lyase (EC 4.3.1.19). Genes: ilvA (AK829_01725, A0A0K1R9M1)
  L-threonine = 2-oxobutanoate + NH4(+) [RHEA:22108]

Sub-pathway: L-isoleucine from 2-oxobutanoate
Step 1 of 4: acetolactate synthase (EC 2.2.1.6). Genes: AK829_04340 (A0A0K1RAS1), AK829_04335 (A0A0K1RBE3)
  2 pyruvate + H(+) = (2S)-2-acetolactate + CO2 [RHEA:25249]
Step 2 of 4: ketol-acid reductoisomerase (NADP(+)) (EC 1.1.1.86); ketol-acid reductoisomerase [NAD(P)(+)] (EC 1.1.1.383). Genes: ilvC (AK829_04330, A0A0K1RAS4)
  (2R)-2,3-dihydroxy-3-methylbutanoate + NADP(+) = (2S)-2-acetolactate + NADPH + H(+) [RHEA:22068]
  (2R,3R)-2,3-dihydroxy-3-methylpentanoate + NADP(+) = (S)-2-ethyl-2-hydroxy-3-oxobutanoate + NADPH + H(+) [RHEA:13493]
Step 3 of 4: dihydroxy-acid dehydratase (EC 4.2.1.9). Genes: ilvD (AK829_04350, A0A0K1RAU3)
  (2R,3R)-2,3-dihydroxy-3-methylpentanoate = (S)-3-methyl-2-oxopentanoate + H2O [RHEA:27694]
  (2R)-2,3-dihydroxy-3-methylbutanoate = 3-methyl-2-oxobutanoate + H2O [RHEA:24809]
Step 4 of 4: branched-chain-amino-acid transaminase (EC 2.6.1.42). Genes: AK829_01380 (A0A0K1R9G4)
  L-valine + 2-oxoglutarate = 3-methyl-2-oxobutanoate + L-glutamate [RHEA:24813]
  L-isoleucine + 2-oxoglutarate = (S)-3-methyl-2-oxopentanoate + L-glutamate [RHEA:24801]
  L-leucine + 2-oxoglutarate = 4-methyl-2-oxopentanoate + L-glutamate [RHEA:18321]
